Galactose metabolism in Pandoraea fibrosis
Subsystem of 1891094.4 (emmamglass/ProbioticsAndWomensHealth), a genome-scale metabolic model of Pandoraea fibrosis. It holds 3 reactions and 6 genes.
The model file names no subsystems; reactions are grouped by the subsystem or pathway that their identifiers have in BiGG, VMH, KEGG or MetaCyc, so a group may be only a fragment of its pathway.
The model names genes by KEGG entries, such as pfib:PI93_016205. These are probably homologs, not this organism's own genes.

1. 4-epimerase, EC 5.1.3.2
   UDP-glucose ⇌ UDP-galactose  (cytosol)
   Genes: pfib:PI93_016205 or palg:HFP57_15710 or pfib:PI93_011690 or trb:HB776_00860

2. 2-Dehydro-3-Deoxy-D-Galactonate-6-Phosphate D-Glyceraldehyde-3-Phosphate-Lyase (Pyruvate-Forming), EC 4.1.2.21, 4.1.2.55
   2-Dehydro-3-deoxy-D-galactonate 6-phosphate ⇌ Pyruvate + Glyceraldehyde3-phosphate  (cytosol)
   Genes: hsl:OE_1665R

3. Sucrose Alpha-Glucohydrolase, EC 3.2.1.10, 3.2.1.20, 3.2.1.26
   Sucrose + H2O ⇌ D-Fructose + ALPHA-D-GLUCOSE  (cytosol)
   Genes: dco:SAMEA4475696_1400

Genes: pfib:PI93_016205, palg:HFP57_15710, pfib:PI93_011690, trb:HB776_00860, hsl:OE_1665R, dco:SAMEA4475696_1400